Organism: Cucumis sativus
Source: MapMan bin assignment (MapMan store resource 536)

Component SMC1/TTN8 (1):
csav3_7g026800

Component SMC3/TTN7 (1):
csav3_4g023280

Mitotic-specific Kleisin-type component SCC1 (3):
csav3_4g010560, csav3_6g001130, csav3_2g009440

Meiotic-specific Kleisin-type component SYN1 (1):
csav3_5g010370

Component SCC3 (1):
csav3_1g038120

MapMan bin: Cell division > cell cycle organisation > sister chromatid separation > cohesin regulator complex
Identifier: 13.2.5.1
Parent bin: Cell division > cell cycle organisation > sister chromatid separation
Child terms with annotated genes: Cell division > cell cycle organisation > sister chromatid separation > cohesin regulator complex > component SMC1/TTN8 (1); Cell division > cell cycle organisation > sister chromatid separation > cohesin regulator complex > component SMC3/TTN7 (1); Cell division > cell cycle organisation > sister chromatid separation > cohesin regulator complex > mitotic-specific Kleisin-type component SCC1 (3); Cell division > cell cycle organisation > sister chromatid separation > cohesin regulator complex > meiotic-specific Kleisin-type component SYN1 (1); Cell division > cell cycle organisation > sister chromatid separation > cohesin regulator complex > component SCC3 (1)
